5-phospho-alpha-D-ribose 1-diphosphate biosynthesis in Kosmotoga olearia TBF 19.5.1

Class: Metabolic intermediate biosynthesis. Proteins placed by automatic annotation (unreviewed entries).

Sub-pathway: 5-phospho-alpha-D-ribose 1-diphosphate from D-ribose 5-phosphate (route I)
Step 1 of 1: ribose-phosphate diphosphokinase (EC 2.7.6.1). Genes: prs (Kole_1733, C5CFS1)
  D-ribose 5-phosphate + ATP = 5-phospho-alpha-D-ribose 1-diphosphate + AMP + H(+) [RHEA:15609]
